MapMan bin: Coenzyme metabolism > lipoic acid biosynthesis > lipoate synthase
Species: Anthoceros agrestis
Database: MapMan bin assignment (PLAZA 5.0)
Identifier: 7.15.1
Parent bin: Coenzyme metabolism > lipoic acid biosynthesis

Genes assigned to this bin (1):
- AagrBONN_evm.TU.Sc2ySwM_368.1436
